Organism: Acanthopleuribacter pedis. Proteins placed by automatic annotation (unreviewed entries).

Sub-pathway: protein N(6)-(lipoyl)lysine from octanoyl-[acyl-carrier-protein]
Step 2 of 2: lipoyl synthase (EC 2.8.1.8). Genes: lipA (J3U88_11985, A0A8J7Q7J8)
  [[Fe-S] cluster scaffold protein carrying a second [4Fe-4S](2+) cluster] + N(6)-octanoyl-L-lysyl-[protein] + 2 oxidized [2Fe-2S]-[ferredoxin] + 2 S-adenosyl-L-methionine + 4 H(+) = [[Fe-S] cluster scaffold protein] + N(6)-[(R)-dihydrolipoyl]-L-lysyl-[protein] + 4 Fe(3+) + 2 hydrogen sulfide + 2 5'-deoxyadenosine + 2 L-methionine + 2 reduced [2Fe-2S]-[ferredoxin] [RHEA:16585]

Pathway: protein lipoylation via endogenous pathway (protein modification) in Acanthopleuribacter pedis.
